A KEGG organism pathway
Organism: Rouxiella sp. WC2420 (Prokaryotes > Bacteria > Enterobacteria > Rouxiella)
Projected from a reference pathway through KEGG orthologs, so not all of it need apply to this organism.
Only part of this genome's gene assignments is listed here.

[Reaction sequence 1]
Step 1: Pimeloyl-[acyl-carrier protein] => 8-Amino-7-oxononanoate. Pimeloyl-[acyl-carrier protein] + L-Alanine <=> 8-Amino-7-oxononanoate + Acyl-carrier protein + CO2 (R10124, EC 2.3.1.47). Catalysed by 8-amino-7-oxononanoate synthase: bioF (AB3G37_18350).
Step 2: New starting compound: Pimeloyl-CoA => 8-Amino-7-oxononanoate. Pimeloyl-CoA + L-Alanine <=> 8-Amino-7-oxononanoate + CoA + CO2 (R03210, EC 2.3.1.47). Catalysed by 8-amino-7-oxononanoate synthase: bioF.
Step 3: 8-Amino-7-oxononanoate => 7,8-Diaminononanoate. S-Adenosyl-L-methionine + 8-Amino-7-oxononanoate <=> S-Adenosyl-4-methylthio-2-oxobutanoate + 7,8-Diaminononanoate (R03231, EC 2.6.1.62). Catalysed by adenosylmethionine---8-amino-7-oxononanoate aminotransferase: bioA (AB3G37_18360).
Step 4: 7,8-Diaminononanoate => Dethiobiotin. ATP + 7,8-Diaminononanoate + CO2 <=> ADP + Orthophosphate + Dethiobiotin (R03182, EC 6.3.3.3). Catalysed by dethiobiotin synthetase: bioD (AB3G37_11505), bioD (AB3G37_18340).
Step 5: Dethiobiotin => Biotin. Dethiobiotin + Sulfur donor + 2 S-Adenosyl-L-methionine + 2 e- + 2 H+ <=> Biotin + 2 L-Methionine + 2 5'-Deoxyadenosine (R01078, EC 2.8.1.6). Catalysed by biotin synthase: bioB (AB3G37_18355).

[Further reactions]
  Malonyl-[acyl-carrier protein] => Malonyl-[acp] methyl ester. S-Adenosyl-L-methionine + Malonyl-[acyl-carrier protein] <=> S-Adenosyl-L-homocysteine + Malonyl-[acp] methyl ester (R09543, EC 2.1.1.197). Catalysed by malonyl-CoA O-methyltransferase: bioC (AB3G37_18345).
  Malonyl-[acp] methyl ester => 3-Ketoglutaryl-[acp] methyl ester. Malonyl-[acp] methyl ester + Malonyl-[acyl-carrier protein] <=> 3-Ketoglutaryl-[acp] methyl ester + CO2 + Acyl-carrier protein (R10115, EC 2.3.1.179, 2.3.1.41). Catalysed by 3-oxoacyl-[acyl-carrier-protein] synthase I: fabB (AB3G37_06770); 3-oxoacyl-[acyl-carrier-protein] synthase II: AB3G37_04910, fabF (AB3G37_16725).
  Glutaryl-[acp] methyl ester => 3-Ketopimeloyl-[acp] methyl ester. Glutaryl-[acp] methyl ester + Malonyl-[acyl-carrier protein] <=> 3-Ketopimeloyl-[acp] methyl ester + CO2 + Acyl-carrier protein (R10119, EC 2.3.1.179, 2.3.1.41). Catalysed by 3-oxoacyl-[acyl-carrier-protein] synthase I: fabB; 3-oxoacyl-[acyl-carrier-protein] synthase II: AB3G37_04910, fabF.
  Pimeloyl-[acyl-carrier protein] methyl ester => Pimeloyl-[acyl-carrier protein]. Pimeloyl-[acyl-carrier protein] methyl ester + H2O <=> Pimeloyl-[acyl-carrier protein] + Methanol (R09725, EC 3.1.1.85). Catalysed by pimeloyl-[acyl-carrier protein] methyl ester esterase: bioH (AB3G37_01345).
  8-Amino-7-(carboxyamino)nonanoate => Dethiobiotin. 8-Amino-7-(carboxyamino)nonanoate + ATP <=> Dethiobiotin + ADP + Orthophosphate (R12934, EC 6.3.3.3). Catalysed by dethiobiotin synthetase: bioD.
  Biotin => Biotinyl-5'-AMP. ATP + Biotin <=> Diphosphate + Biotinyl-5'-AMP (R01074, EC 6.3.4.15). Catalysed by BirA family transcriptional regulator, biotin operon repressor / biotin---[acetyl-CoA-carboxylase] ligase: birA (AB3G37_22890).
  Biotinyl-5'-AMP => Holo-[carboxylase]. Biotinyl-5'-AMP + Apo-[carboxylase] <=> AMP + Holo-[carboxylase] (R05145, EC 6.3.4.15). Catalysed by BirA family transcriptional regulator, biotin operon repressor / biotin---[acetyl-CoA-carboxylase] ligase: birA.

Name of this pathway: Biotin metabolism - Rouxiella sp. WC2420
KEGG pathway rou00780
Class: Metabolism > Metabolism of cofactors and vitamins

[Modules complete in this genome]
  Biotin biosynthesis, pimeloyl-ACP/CoA => biotin (M00123)
